IMP biosynthesis via salvage pathway in Mucor saturninus

Class: Purine metabolism. Proteins placed by automatic annotation (unreviewed entries).

Sub-pathway: IMP from hypoxanthine
Step 1 of 1: hypoxanthine phosphoribosyltransferase (EC 2.4.2.8). Genes: INT47_012752 (A0A8H7QRY9), INT47_010683 (A0A8H7QS44)
  IMP + diphosphate = hypoxanthine + 5-phospho-alpha-D-ribose 1-diphosphate [RHEA:17973]

Not placed at a step:
Other members. Genes: INT47_000386 (A0A8H7UWE0), INT47_007425 (A0A8H7V319)
